Organism: Herbinix hemicellulosilytica. Proteins placed by automatic annotation (unreviewed entries).

Member: glycerol-3-phosphate dehydrogenase [NAD(P)(+)] (EC 1.1.1.94); glycerol-3-phosphate dehydrogenase (NAD(+)) (EC 1.1.1.8). Genes: gpsA (HHT355_1145, A0A0H5SFT2)
  sn-glycerol 3-phosphate + NAD(+) = dihydroxyacetone phosphate + NADH + H(+) [RHEA:11092]
  sn-glycerol 3-phosphate + NADP(+) = dihydroxyacetone phosphate + NADPH + H(+) [RHEA:11096]

Pathway: glycerophospholipid metabolism (membrane lipid metabolism) in Herbinix hemicellulosilytica.
